Protein biosynthesis > ribosome biogenesis > small ribosomal subunit (SSU) > SSU proteome > component RPS19
Beta vulgaris, MapMan bin assignment (PLAZA 5.0)

Identifier: 17.1.3.1.21
Parent bin: Protein biosynthesis > ribosome biogenesis > small ribosomal subunit (SSU) > SSU proteome

Genes assigned to this bin (3):
- EL10Ac1g00385
- EL10Ac2g03121
- EL10Ac5g11107
